Aminobenzoate degradation - Tatumella sp. TA1
KEGG pathway tatu00627
Organism: Tatumella sp. TA1 (Prokaryotes > Bacteria > Enterobacteria > Tatumella)
The steps and any description are KEGG's general ones. This genome's genes are matched to them by orthology.
Only part of this genome's gene assignments is listed here.
Class: Metabolism > Xenobiotics biodegradation and metabolism

Reactions:
Benzonitrile => Benzamide. Benzonitrile + H2O <=> Benzamide (R05596, EC 4.2.1.84). Catalysed by nitrile hydratase subunit alpha: nthA (EFZ10_12740); nitrile hydratase subunit beta: nthB (EFZ10_12735).
